A KEGG organism pathway
Organism: Bacillus kandeliae (Prokaryotes > Bacteria > Bacilli > Bacillus)
Derived from the reference map by orthology, which does not show that the pathway is active here.
Only part of this genome's gene assignments is listed here.

Reaction sequence 1 (genes listed for only part of it):
1. L-Aspartate => Iminoaspartate. L-Aspartate + Oxygen <=> Iminoaspartate + Hydrogen peroxide (R00481, EC 1.4.3.16). Catalysed by L-aspartate oxidase: nadB (WDJ61_13010).
2. Iminoaspartate => Quinolinate. Quinolinate + 2 H2O + Orthophosphate <=> Iminoaspartate + Glycerone phosphate (R04292, EC 2.5.1.72). Catalysed by quinolinate synthase: nadA (WDJ61_13000).
3. Quinolinate => Nicotinate D-ribonucleotide. Nicotinate D-ribonucleotide + Diphosphate + CO2 <=> Quinolinate + 5-Phospho-alpha-D-ribose 1-diphosphate (R03348, EC 2.4.2.19). Catalysed by nicotinate-nucleotide pyrophosphorylase (carboxylating): nadC (WDJ61_13005).
4. Nicotinate D-ribonucleotide <=> Deamino-NAD+. Reaction R03005.
5. Deamino-NAD+ => NAD+. ATP + Deamino-NAD+ + Ammonia <=> AMP + Diphosphate + NAD+ (R00189, EC 6.3.1.5). Catalysed by NAD+ synthase: nadE (WDJ61_02595).

Further reactions:
* Nicotinate D-ribonucleotide <=> Nicotinate. Nicotinate D-ribonucleotide + Diphosphate + ADP + Orthophosphate <=> Nicotinate + 5-Phospho-alpha-D-ribose 1-diphosphate + ATP + H2O + H+ (R01724, EC 6.3.4.21). Catalysed by nicotinate phosphoribosyltransferase: WDJ61_05580.
* Nicotinate D-ribonucleoside <=> Nicotinate. Nicotinate D-ribonucleoside + Orthophosphate <=> Nicotinate + alpha-D-Ribose 1-phosphate + H+ (R02295, EC 2.4.2.1). Catalysed by purine-nucleoside phosphorylase: WDJ61_11765; purine-nucleoside phosphorylase: deoD (WDJ61_10545).
* Nicotinamide-beta-riboside <=> Nicotinamide. Nicotinamide-beta-riboside + Orthophosphate <=> Nicotinamide + alpha-D-Ribose 1-phosphate (R02294, EC 2.4.2.1). Catalysed by purine-nucleoside phosphorylase: WDJ61_11765; purine-nucleoside phosphorylase: deoD.

Name of this pathway: Nicotinate and nicotinamide metabolism - Bacillus kandeliae
KEGG pathway bkn00760
Class: Metabolism > Metabolism of cofactors and vitamins
